Organism: Shigella flexneri. Proteins placed by automatic annotation (unreviewed entries).

Sub-pathway: AMP from IMP
Step 2 of 2: adenylosuccinate lyase (EC 4.3.2.2). Genes: purB (SF1150, A0A0H2V042)
  (2S)-2-[5-amino-1-(5-phospho-beta-D-ribosyl)imidazole-4-carboxamido]succinate = 5-amino-1-(5-phospho-beta-D-ribosyl)imidazole-4-carboxamide + fumarate [RHEA:23920]
  N(6)-(1,2-dicarboxyethyl)-AMP = fumarate + AMP [RHEA:16853]

Pathway: AMP biosynthesis via de novo pathway (purine metabolism) in Shigella flexneri.
